One subsystem of Corynebacterium-Pseudopelargi (paromita98/RECONSTRUCTION-OF-GENOME-SCALE-METABOLIC-MODEL), a genome-scale metabolic model of Corynebacterium pseudopelargi: 10 reactions and 9 genes.

reaction | equation | compartment | EC | gene rule | PMID
ATP:L-aspartate 4-phosphotransferase | ATP + L-Aspartate <=> ADP + 4-Phospho-L-aspartate | cytosol | 2.7.2.4 | NZ_CP033898_1_2209188_2207989 | -
L-Aspartate-4-semialdehyde:NADP+ oxidoreductase (phosphorylating) | Phosphate + NADP + L-Aspartate4-semialdehyde <=> H+ + NADPH + 4-Phospho-L-aspartate | cytosol | 1.2.1.11 | NZ_CP033898_1_2207896_2206874 | -
L-Aspartate-4-semialdehyde hydro-lyase (adding pyruvate and cyclizing) | Pyruvate + L-Aspartate4-semialdehyde => H2O + H+ + (2S,4S)-4-Hydroxy-2,3,4,5-tetrahydrodipicolinate | cytosol | 4.3.3.7, 4.2.1.52 | NZ_CP033898_1_989474_990373 | -
2,3,4,5-Tetrahydrodipicolinate:NAD+ oxidoreductase | H+ + NADH + (2S,4S)-4-Hydroxy-2,3,4,5-tetrahydrodipicolinate => H2O + NAD + tetrahydrodipicolinate | cytosol | 1.17.1.8, 1.3.1.26 | NZ_CP033898_1_987871_988611 | -
Succinyl-CoA:2,3,4,5-tetrahydropyridine-2,6-dicarboxylate N-succinyltransferase | H2O + Succinyl-CoA + tetrahydrodipicolinate => CoA + N-Succinyl-L-2-amino-6-oxopimelate | cytosol | 2.3.1.117 | NZ_CP033898_1_1532673_1533638 | -
N-Succinyl-L-2,6-diaminoheptanedioate:2-oxoglutarate amino-transferase | 2-Oxoglutarate + N-Succinyl-L-2,6-diaminopimelate <=> L-Glutamate + N-Succinyl-L-2-amino-6-oxopimelate | cytosol | 2.6.1.17 | NZ_CP033898_1_1314435_1313278 | -
2,3,4,5-Tetrahydrodipicolinate:NADP+ oxidoreductase | H+ + NADPH + (2S,4S)-4-Hydroxy-2,3,4,5-tetrahydrodipicolinate => H2O + NADP + tetrahydrodipicolinate | cytosol | 1.17.1.8, 1.3.1.26 | NZ_CP033898_1_987871_988611 | -
N-Succinyl-LL-2,6-diaminoheptanedioate amidohydrolase | H2O + N-Succinyl-L-2,6-diaminopimelate => Succinate + LL-2,6-Diaminopimelate | cytosol | 3.5.1.18 | NZ_CP033898_1_1530126_1529062 | -
LL-2,6-Diaminoheptanedioate 2-epimerase | LL-2,6-Diaminopimelate <=> meso-2,6-Diaminopimelate | cytosol | 5.1.1.7 | NZ_CP033898_1_1009247_1010083 | -
meso-2,6-diaminoheptanedioate carboxy-lyase (L-lysine-forming) | H+ + meso-2,6-Diaminopimelate => CO2 + L-Lysine | cytosol | 4.1.1.20 | NZ_CP033898_1_1466778_1465474 | -

Subsystem: L-lysine biosynthesis I